A KEGG organism pathway
Organism: Ectothiorhodospiraceae bacterium BW-2 (Prokaryotes > Bacteria > other Gammaproteobacteria > unclassified Ectothiorhodospiraceae)
The steps and any description are KEGG's general ones. This genome's genes are matched to them by orthology.
Only part of this genome's gene assignments is listed here.

## Reactions
- [Dihydrolipoyllysine-residue succinyltransferase] S-succinyldihydrolipoyllysine <=> Succinyl-CoA + Enzyme N6-(dihydrolipoyl)lysine. Succinyl-CoA + Enzyme N6-(dihydrolipoyl)lysine <=> CoA + [Dihydrolipoyllysine-residue succinyltransferase] S-succinyldihydrolipoyllysine (R02570, EC 2.3.1.61). Catalysed by 2-oxoglutarate dehydrogenase E2 component (dihydrolipoamide succinyltransferase): odhB (D5085_09885).
- Enzyme N6-(dihydrolipoyl)lysine <=> Enzyme N6-(lipoyl)lysine. Enzyme N6-(dihydrolipoyl)lysine + NAD+ <=> Enzyme N6-(lipoyl)lysine + NADH + H+ (R07618, EC 1.8.1.4). Catalysed by dihydrolipoyl dehydrogenase: lpdA (D5085_09890).
- Succinyl-CoA <=> Succinate. ATP + Succinate + CoA <=> ADP + Orthophosphate + Succinyl-CoA (R00405, EC 6.2.1.5). Catalysed by succinyl-CoA synthetase alpha subunit: sucD (D5085_04870).
- Pyruvate <=> Acetyl-CoA. 2 Reduced ferredoxin + Acetyl-CoA + CO2 + 2 H+ <=> 2 Oxidized ferredoxin + Pyruvate + CoA (R01196, EC 1.2.7.1). Catalysed by pyruvate ferredoxin oxidoreductase alpha subunit: porA (D5085_04445); pyruvate ferredoxin oxidoreductase gamma subunit: D5085_04450.
- Pyruvate + Thiamin diphosphate => 2-(alpha-Hydroxyethyl)thiamine diphosphate. Pyruvate + Thiamin diphosphate <=> 2-(alpha-Hydroxyethyl)thiamine diphosphate + CO2 (R00014, EC 1.2.4.1). Catalysed by pyruvate dehydrogenase E1 component subunit alpha: pdhA (D5085_16645).
- 2-(alpha-Hydroxyethyl)thiamine diphosphate + Enzyme N6-(lipoyl)lysine <=> [Dihydrolipoyllysine-residue acetyltransferase] S-acetyldihydrolipoyllysine + Thiamin diphosphate (R03270, EC 1.2.4.1). Catalysed by pyruvate dehydrogenase E1 component subunit alpha: pdhA.

Name of this pathway: Citrate cycle (TCA cycle) - Ectothiorhodospiraceae bacterium BW-2
KEGG pathway ebx00020
Class: Metabolism > Carbohydrate metabolism
